Acetyl-CoA biosynthesis in Clavibacter sepedonicus

Class: Metabolic intermediate biosynthesis. Proteins placed by automatic annotation (unreviewed entries).

Sub-pathway: acetyl-CoA from acetate
Step 2 of 2: phosphate acetyltransferase (EC 2.3.1.8). Genes: CMS0153 (B0RIG3)
  acetyl-CoA + phosphate = acetyl phosphate + CoA [RHEA:19521]
